ATP-dependent chromatin remodeling - Equus caballus (horse)
KEGG pathway ecb03082
Organism: Equus caballus (horse) (Eukaryotes > Animals > Mammals > Perissodactyla)
Derived from the reference map by orthology, which does not show that the pathway is active here.
Class: Genetic Information Processing > Chromosome

[Genes]
  SMARCA5 (100062897): SWI/SNF-related matrix-associated actin-dependent regulator of chromatin subfamily A member 5 isoform X1 [K11654; EC 5.6.2.-]
  BAZ1A (100057597): bromodomain adjacent to zinc finger domain protein 1A isoform X1 [K11655]
  BAZ1B (100061668): tyrosine-protein kinase BAZ1B [K11658]
  BAZ2A (100052682): bromodomain adjacent to zinc finger domain protein 2A isoform X2 [K15224]
  BAZ2B (100051120): bromodomain adjacent to zinc finger domain protein 2B isoform X16 [K26167]
  CHRAC1 (100629742): chromatin accessibility complex protein 1 [K11656]
  POLE3 (100050165): DNA polymerase epsilon subunit 3 [K02326; EC 2.7.7.7]
  RSF1 (100051507): remodeling and spacing factor 1 [K11657]
  SMARCA1 (100054822): probable global transcription activator SNF2L1 isoform X3 [K11727; EC 5.6.2.-]
  BPTF (100063881): nucleosome-remodeling factor subunit BPTF isoform X1 [K11728]
  RBBP4 (100070175): histone-binding protein RBBP4 isoform X1 [K10752]
  RBBP7 (100056761): histone-binding protein RBBP7 isoform X1 [K11659]
  BACC1 (100072920): chromatin complexes subunit BAP18 isoform X1 [K23406]
  CECR2 (100055261): cat eye syndrome critical region protein 2 isoform X1 [K25830]
  CHD3 (100073035): LOW QUALITY PROTEIN: chromodomain-helicase-DNA-binding protein 3 [K11642; EC 5.6.2.-]
  CHD4 (100059817): chromodomain-helicase-DNA-binding protein 4 isoform X1 [K11643; EC 5.6.2.-]
  HDAC2 (100072578): histone deacetylase 2 [K06067; EC 3.5.1.98]
  HDAC1 (100070281): histone deacetylase 1 [K06067; EC 3.5.1.98]
  MBD2 (100070096): methyl-CpG-binding domain protein 2 [K11590]
  MBD3 (100069627): methyl-CpG-binding domain protein 3 isoform X1 [K11591]
  MTA1 (100146742): metastasis-associated protein MTA1 isoform X1 [K11660]
  MTA3 (100069316): metastasis-associated protein MTA3 isoform X3 [K11660]
  MTA2 (100063490): metastasis-associated protein MTA2 isoform X1 [K11660]
  GATAD2B (100062097): transcriptional repressor p66-beta isoform X2 [K23194]
  GATAD2A (100071147): transcriptional repressor p66-alpha isoform X1 [K23194]
  PHF6 (100054177): PHD finger protein 6 isoform X1 [K23310]
  CDK2AP1 (100060821): cyclin-dependent kinase 2-associated protein 1 [K26454]
  CDK2AP2 (100146465): cyclin-dependent kinase 2-associated protein 2 isoform X1 [K26455]
  SMARCA4 (100054949): transcription activator BRG1 isoform X2 [K11647; EC 5.6.2.-]
  SMARCA2 (100058279): LOW QUALITY PROTEIN: probable global transcription activator SNF2L2 [K11647; EC 5.6.2.-]
  SMARCB1 (100056521): SWI/SNF-related matrix-associated actin-dependent regulator of chromatin subfamily B member 1 isoform X1 [K11648]
  SMARCC1 (100064492): SWI/SNF complex subunit SMARCC1 isoform X1 [K11649]
  SMARCC2 (100059404): SWI/SNF complex subunit SMARCC2 isoform X1 [K11649]
  SMARCD3 (100064261): SWI/SNF-related matrix-associated actin-dependent regulator of chromatin subfamily D member 3 isoform X1 [K11650]
  SMARCD2 (100053934): SWI/SNF-related matrix-associated actin-dependent regulator of chromatin subfamily D member 2 isoform X1 [K11650]
  SMARCD1 (100059851): SWI/SNF-related matrix-associated actin-dependent regulator of chromatin subfamily D member 1 isoform X1 [K11650]
  SMARCE1 (100054136): SWI/SNF-related matrix-associated actin-dependent regulator of chromatin subfamily E member 1 isoform X2 [K11651]
  ACTG1 (100050139): actin, cytoplasmic 2 [K05692]
  ACTB (100033878): actin, cytoplasmic 1 [K05692]
  ACTL6A (100065792): actin-like protein 6A isoform X2 [K11340]
  ACTL6B (100069035): actin-like protein 6B isoform X1 [K11652]
  BCL7C (100063618): B-cell CLL/lymphoma 7 protein family member C isoform X2 [K25605]
  BCL7B (100061703): B-cell CLL/lymphoma 7 protein family member B isoform X1 [K25605]
  BCL7A (100059917): B-cell CLL/lymphoma 7 protein family member A isoform X1 [K25605]
  SS18L1 (100057871): calcium-responsive transactivator isoform X1 [K15623]
  SS18 (100051844): protein SSXT isoform X1 [K15623]
  ARID1B (100061001): AT-rich interactive domain-containing protein 1B isoform X1 [K11653]
  ARID1A (100071048): AT-rich interactive domain-containing protein 1A isoform X1 [K11653]
  DPF3 (100055250): zinc finger protein DPF3 isoform X1 [K22198]
  DPF1 (100064014): zinc finger protein neuro-d4 isoform X1 [K22198]
  DPF2 (100051328): zinc finger protein ubi-d4 isoform X4 [K13196]
  ARID2 (100055426): AT-rich interactive domain-containing protein 2 isoform X1 [K11765]
  PBRM1 (100051687): protein polybromo-1 isoform X1 [K11757]
  BRD7 (100059012): bromodomain-containing protein 7 isoform X1 [K11723]
  PHF10 (100049916): PHD finger protein 10 isoform X1 [K22197]
  BRD9 (100057849): bromodomain-containing protein 9 isoform X2 [K22184]
  BICRA (102150373): LOW QUALITY PROTEIN: BRD4-interacting chromatin-remodeling complex-associated protein [K25612]
  BICRAL (100054835): BRD4-interacting chromatin-remodeling complex-associated protein-like [K25613]
  INO80 (100057033): DNA helicase INO80 isoform X1 [K11665; EC 5.6.2.-]
  INO80B (100069140): INO80 complex subunit B [K11666]
  INO80C (100052780): INO80 complex subunit C isoform X1 [K11667]
  INO80D (100068450): INO80 complex subunit D isoform X1 [K11668]
  INO80E (100064084): INO80 complex subunit E isoform X1 [K11669]
  TFPT (100052231): TCF3 fusion partner [K11670]
  NFRKB (100146937): nuclear factor related to kappa-B-binding protein isoform X1 [K11671]
  MCRS1 (100051964): microspherule protein 1 isoform X3 [K11674]
  UCHL5 (100059547): ubiquitin carboxyl-terminal hydrolase isozyme L5 isoform X1 [K05610; EC 3.4.19.12]
  RUVBL1 (100049886): ruvB-like 1 [K04499; EC 5.6.2.4]
  RUVBL2 (100051665): ruvB-like 2 isoform X1 [K11338; EC 5.6.2.3]
  ACTR5 (100070271): actin-related protein 5 [K11672]
  ACTR8 (100059386): actin-related protein 8 isoform X1 [K11673]
  YY1 (100630389): transcriptional repressor protein YY1 [K09201]
  SRCAP (100063654): helicase SRCAP isoform X1 [K11661; EC 5.6.2.-]
  DMAP1 (102148688): DNA methyltransferase 1-associated protein 1 [K11324]
  YEATS4 (100059724): YEATS domain-containing protein 4 isoform X1 [K11341]
  VPS72 (100147071): vacuolar protein sorting-associated protein 72 homolog [K11664]
  H2AC4 (100053105): histone H2A type 1 [K11251]
  MACROH2A2 (100063355): core histone macro-H2A.2 isoform X1 [K11251]
  H2AC25 (100061017): histone H2A type 3 [K11251]
  H2AC8 (100053897): histone H2A type 1-B/E [K11251]
  H2AC17 (100052624): histone H2A type 1 [K11251]
  H2AC19 (100054058): histone H2A type 2-A [K11251]
  H2AC6 (100053545): histone H2A type 1-C [K11251]
  MACROH2A1 (100062747): core histone macro-H2A.1 isoform X1 [K11251]
  H2AC15 (100052942): histone H2A type 1-D [K11251]
  H2AC5 (100053206): histone H2A type 1-E [K11251]
  H2AZ2 (100629965): histone H2A.V [K11251]
  H2AC14 (100147394): histone H2A type 1 [K11251]
  H2AC16 (100052837): histone H2A type 1 [K11251]
  H2AC10 (100054424): histone H2A type 1-D [K11251]
  H2AB3 (102149092): histone H2A-Bbd type 2/3 [K11251]
  H2AC12 (100053325): histone H2A type 1-H [K11251]
  H2AC9 (100054146): histone H2A type 1-E [K11251]
  H2AL3 (100055360): histone H2A-Bbd type 1 [K11251]
  H2AC13 (100063021): histone H2A type 1-H [K11251]
  H2AZ1 (100146489): histone H2A.Z [K11251]
  H2AJ (102150778): histone H2A.J [K11251]
  H2AC20 (100058587): histone H2A type 2-C [K11251]
  H2AC11 (100053378): histone H2A type 1 [K11251]
  H2AC7 (100053994): histone H2A type 1-D [K11251]
  H2AC18P (100054113): LOW QUALITY PROTEIN: histone H2A type 2-A-like [K11251]
  H2AC21 (106783189): histone H2A type 2-B [K11251]
  H2AX (111774230): histone H2AX [K11251]
  111771533: histone H2A-Bbd type 2/3-like [K11251]
  H2AL1Q (111771537): histone H2A-Bbd type 1-like [K11251]
  H2AB1 (111771646): histone H2A-Bbd type 2/3-like [K11251]
  ACTR6 (100052662): actin-related protein 6 [K11662]
  ZNHIT1 (100059516): zinc finger HIT domain-containing protein 1 isoform X2 [K11663]
  EP400 (100062169): E1A-binding protein p400 isoform X1 [K11320; EC 5.6.2.-]
  TRRAP (100059214): transformation/transcription domain-associated protein isoform X1 [K08874]
  MORF4L1 (100059897): mortality factor 4-like protein 1 isoform X1 [K11339]
  111767506: mortality factor 4-like protein 1 isoform X1 [K11339]
  MORF4L1 (111775634): mortality factor 4-like protein 1 isoform X1 [K11339]
  MORF4L2 (102147396): mortality factor 4-like protein 2 [K11342]
  MRGBP (100058495): MRG/MORF4L-binding protein [K11343]
  BRD8 (100062423): bromodomain-containing protein 8 isoform X6 [K11321]
  ING3 (100056220): inhibitor of growth protein 3 isoform X1 [K11319]
  EPC2 (100049958): enhancer of polycomb homolog 2 [K11322]
  EPC1 (100060812): enhancer of polycomb homolog 1 isoform X3 [K11322]
  MEAF6 (100069157): chromatin modification-related protein MEAF6 isoform X1 [K11344]
  KAT5 (100051541): histone acetyltransferase KAT5 isoform X1 [K11304; EC 2.3.1.48]

[References]
  Hasan N and Ahuja N. The Emerging Roles of ATP-Dependent Chromatin Remodeling Complexes in Pancreatic Cancer. Cancers (Basel) 11:cancers11121859 (2019) doi:10.3390/cancers11121859
  He S et al. Structure of nucleosome-bound human BAF complex. Science 367:875-881 (2020) doi:10.1126/science.aaz9761
  Wanior M et al. Exploiting vulnerabilities of SWI/SNF chromatin remodelling complexes for cancer therapy. Oncogene 40:3637-3654 (2021) doi:10.1038/s41388-021-01781-x
  Burgio G et al. Chromatin remodeling regulation by small molecules and metabolites. Biochim Biophys Acta 1799:671-80 (2010) doi:10.1016/j.bbagrm.2010.05.007
